Organism: Zostera marina
Source: MapMan bin assignment (PLAZA 5.0)

Genes assigned to this bin (1):
- Zosma04g07090

MapMan bin: Cell cycle organisation > mitosis and meiosis > chromosome segregation > kinetochore proteins > kinetochore assembly protein (CENP-C)
Identifier: 13.3.2.3.1
Parent bin: Cell cycle organisation > mitosis and meiosis > chromosome segregation > kinetochore proteins
